Organism: Marinifilum flexuosum. Proteins placed by automatic annotation (unreviewed entries).

Sub-pathway: L-lysine from L-alpha-aminoadipate (fungal route)
Step 3 of 3: saccharopine dehydrogenase (NAD(+), L-lysine-forming) (EC 1.5.1.7). Genes: BXY64_3979 (A0A419WNQ1)
  L-saccharopine + NAD(+) + H2O = L-lysine + 2-oxoglutarate + NADH + H(+) [RHEA:12440]

Pathway: L-lysine biosynthesis via AAA pathway (amino-acid biosynthesis) in Marinifilum flexuosum.
